Clusters of the STRING functional association network
Organism: Capsella rubella

Synthesis of IP2, IP, and Ins in the cytosol, and inositol-1,4-bisphosphate 1-phosphatase activity: R0F6C0_9BRAS, R0F9C1_9BRAS, R0G6M6_9BRAS, R0GJS0_9BRAS, R0GU85_9BRAS, R0GVY1_9BRAS, R0H471_9BRAS, R0H5M2_9BRAS, R0H9K5_9BRAS, R0HBX3_9BRAS, R0I7G1_9BRAS, R0IIP0_9BRAS
Inositol biosynthetic process: R0F9C1_9BRAS, R0GJS0_9BRAS, R0GU85_9BRAS, R0GVY1_9BRAS, R0HBX3_9BRAS, R0I7G1_9BRAS
Taxis, and Myo-inositol hexakisphosphate metabolic process: R0F9M6_9BRAS, R0GF43_9BRAS, R0GPE4_9BRAS, R0GR13_9BRAS, R0H568_9BRAS, R0HH05_9BRAS
Phosphatidylcholine biosynthetic process, and Domain of unknown function DUF547: R0EVD5_9BRAS, R0FAC2_9BRAS, R0FFI4_9BRAS, R0FU01_9BRAS, R0FVR3_9BRAS, R0FX10_9BRAS, R0G1B5_9BRAS, R0G5T8_9BRAS, R0G7U3_9BRAS, R0G9F7_9BRAS, R0GB78_9BRAS, R0GGS8_9BRAS, R0GHM6_9BRAS, R0GJQ9_9BRAS, R0GKU3_9BRAS, R0GTT5_9BRAS, R0GWD0_9BRAS, R0H5A4_9BRAS, R0HC11_9BRAS, R0HGQ1_9BRAS, R0HKA5_9BRAS, R0HQJ3_9BRAS, R0HTB5_9BRAS, R0HY15_9BRAS, R0I2J1_9BRAS, R0I2K2_9BRAS, R0I8P1_9BRAS, R0IF19_9BRAS
Phosphatidylcholine biosynthetic process, and Dullard phosphatase domain, eukaryotic: R0FFI4_9BRAS, R0FU01_9BRAS, R0FX10_9BRAS, R0G5T8_9BRAS, R0G7U3_9BRAS, R0G9F7_9BRAS, R0GB78_9BRAS, R0GGS8_9BRAS, R0GHM6_9BRAS, R0GJQ9_9BRAS, R0GKU3_9BRAS, R0GTT5_9BRAS, R0GWD0_9BRAS, R0HGQ1_9BRAS, R0HQJ3_9BRAS, R0HY15_9BRAS, R0I2K2_9BRAS, R0I8P1_9BRAS, R0IF19_9BRAS
Phosphatidylcholine biosynthetic process: R0FFI4_9BRAS, R0FU01_9BRAS, R0FX10_9BRAS, R0GGS8_9BRAS, R0GHM6_9BRAS, R0GJQ9_9BRAS, R0GTT5_9BRAS, R0HGQ1_9BRAS, R0HY15_9BRAS, R0I8P1_9BRAS, R0IF19_9BRAS
CDP-choline pathway, and Phosphoethanolamine N-methyltransferase: R0FFI4_9BRAS, R0FX10_9BRAS, R0GGS8_9BRAS, R0GJQ9_9BRAS, R0HY15_9BRAS, R0I8P1_9BRAS
tRNA aminoacylation for protein translation: R0FCB4_9BRAS, R0FDH2_9BRAS, R0FN33_9BRAS, R0FRR9_9BRAS, R0FTW3_9BRAS, R0FX59_9BRAS, R0G196_9BRAS, R0G3S4_9BRAS, R0G3T8_9BRAS, R0GCE9_9BRAS, R0GDX3_9BRAS, R0GGY3_9BRAS, R0GI02_9BRAS, R0GKJ2_9BRAS, R0GNF1_9BRAS, R0GP28_9BRAS, R0GPR7_9BRAS, R0GUQ8_9BRAS, R0GUR6_9BRAS, R0GV60_9BRAS, R0GVJ6_9BRAS, R0GYI3_9BRAS, R0H3L0_9BRAS, R0H593_9BRAS, R0H6Z1_9BRAS, R0H8A6_9BRAS, R0H913_9BRAS, R0HCL4_9BRAS, R0HG06_9BRAS, R0HIH8_9BRAS, R0HIV4_9BRAS, R0HIX5_9BRAS, R0HK00_9BRAS, R0HK90_9BRAS, R0HLM5_9BRAS, R0HLY9_9BRAS, R0HQ67_9BRAS, R0HRY4_9BRAS, R0HS21_9BRAS, R0HW37_9BRAS, R0I0J0_9BRAS, R0I107_9BRAS, R0I1M5_9BRAS, R0I3W8_9BRAS, R0I7A4_9BRAS, R0IAV2_9BRAS, R0IAV3_9BRAS, R0IE36_9BRAS, R0II10_9BRAS, R0IRA8_9BRAS
Mixed, incl. Ternary complex factor MIP1, leucine-zipper, and Eukaryotic protein of unknown function (DUF829): R0FAC2_9BRAS, R0FVR3_9BRAS, R0G1B5_9BRAS, R0H5A4_9BRAS, R0HC11_9BRAS, R0HKA5_9BRAS, R0I2J1_9BRAS
Cytosolic tRNA aminoacylation, and Aminoacyl-tRNA synthetase, class Ia, anticodon-binding: R0FCB4_9BRAS, R0FDH2_9BRAS, R0FN33_9BRAS, R0FRR9_9BRAS, R0FTW3_9BRAS, R0FX59_9BRAS, R0G196_9BRAS, R0G3S4_9BRAS, R0G3T8_9BRAS, R0GCE9_9BRAS, R0GDX3_9BRAS, R0GGY3_9BRAS, R0GI02_9BRAS, R0GKJ2_9BRAS, R0GNF1_9BRAS, R0GP28_9BRAS, R0GPR7_9BRAS, R0GUQ8_9BRAS, R0GUR6_9BRAS, R0GV60_9BRAS, R0GVJ6_9BRAS, R0H3L0_9BRAS, R0H593_9BRAS, R0H6Z1_9BRAS, R0H8A6_9BRAS, R0H913_9BRAS, R0HCL4_9BRAS, R0HG06_9BRAS, R0HIH8_9BRAS, R0HIV4_9BRAS, R0HIX5_9BRAS, R0HK90_9BRAS, R0HLY9_9BRAS, R0HRY4_9BRAS, R0HS21_9BRAS, R0HW37_9BRAS, R0I0J0_9BRAS, R0I1M5_9BRAS, R0I3W8_9BRAS, R0I7A4_9BRAS, R0IAV2_9BRAS, R0IAV3_9BRAS, R0IE36_9BRAS
Mixed, incl. Diacylglycerol acyltransferase, and Acyl-CoA desaturase: R0F025_9BRAS, R0GR10_9BRAS, R0GT13_9BRAS, R0H305_9BRAS, R0H9T3_9BRAS, R0HEU7_9BRAS, R0HEV1_9BRAS, R0HEW3_9BRAS, R0I543_9BRAS, R0I690_9BRAS, R0I7D0_9BRAS, R0I7R5_9BRAS, R0ILF4_9BRAS
Phytol metabolic process, and Midasin: R0H305_9BRAS, R0H9T3_9BRAS, R0HEU7_9BRAS, R0HEW3_9BRAS, R0I690_9BRAS, R0I7D0_9BRAS
Selenoamino acid metabolism, and Methionyl/Leucyl tRNA synthetase: R0FCB4_9BRAS, R0FRR9_9BRAS, R0FTW3_9BRAS, R0G196_9BRAS, R0G3S4_9BRAS, R0GCE9_9BRAS, R0GDX3_9BRAS, R0GGY3_9BRAS, R0GKJ2_9BRAS, R0GNF1_9BRAS, R0GPR7_9BRAS, R0GUQ8_9BRAS, R0GV60_9BRAS, R0GVJ6_9BRAS, R0H3L0_9BRAS, R0H593_9BRAS, R0H8A6_9BRAS, R0H913_9BRAS, R0HG06_9BRAS, R0HIH8_9BRAS, R0HIX5_9BRAS, R0HK90_9BRAS, R0HRY4_9BRAS, R0HW37_9BRAS, R0I3W8_9BRAS, R0I7A4_9BRAS, R0IAV2_9BRAS, R0IAV3_9BRAS
Acyl-CoA desaturase, and Phosphate permease: R0F025_9BRAS, R0GR10_9BRAS, R0GT13_9BRAS, R0I7R5_9BRAS, R0ILF4_9BRAS
Mixed, incl. Phosphate ion transport, and Organic anion transporters: R0F087_9BRAS, R0F1D1_9BRAS, R0F4G6_9BRAS, R0F8A5_9BRAS, R0FD76_9BRAS, R0FHL3_9BRAS, R0FK29_9BRAS, R0FMI1_9BRAS, R0FMS5_9BRAS, R0FT49_9BRAS, R0FW94_9BRAS, R0G6S7_9BRAS, R0GDZ6_9BRAS, R0GEQ6_9BRAS, R0GGG0_9BRAS, R0GKM4_9BRAS, R0GPA4_9BRAS, R0GPC3_9BRAS, R0GQ58_9BRAS, R0GQC0_9BRAS, R0GSJ8_9BRAS, R0GSR4_9BRAS, R0GSS5_9BRAS, R0GTK2_9BRAS, R0GTZ9_9BRAS, R0GX14_9BRAS, R0GZX6_9BRAS, R0H265_9BRAS, R0H2L6_9BRAS, R0H3M3_9BRAS, R0H5U9_9BRAS, R0H6S1_9BRAS, R0H799_9BRAS, R0H7M9_9BRAS, R0H898_9BRAS, R0H8Q1_9BRAS, R0H9I0_9BRAS, R0HAY8_9BRAS, R0HBW2_9BRAS, R0HEX4_9BRAS, R0HR62_9BRAS, R0HWB7_9BRAS, R0HWT5_9BRAS, R0HYE9_9BRAS, R0HZR7_9BRAS, R0I150_9BRAS, R0I1T8_9BRAS, R0I203_9BRAS, R0I4U4_9BRAS, R0I6H1_9BRAS, R0I778_9BRAS, R0IBB9_9BRAS, R0IE04_9BRAS, R0IEF1_9BRAS, R0IGW8_9BRAS, R0IIQ6_9BRAS, R0IKD1_9BRAS, R0IRH5_9BRAS, R0IT42_9BRAS
Mixed, incl. Inorganic phosphate transmembrane transporter activity, and SPX domain: R0F087_9BRAS, R0F1D1_9BRAS, R0F4G6_9BRAS, R0F8A5_9BRAS, R0FHL3_9BRAS, R0FMI1_9BRAS, R0FMS5_9BRAS, R0FT49_9BRAS, R0FW94_9BRAS, R0G6S7_9BRAS, R0GDZ6_9BRAS, R0GEQ6_9BRAS, R0GGG0_9BRAS, R0GKM4_9BRAS, R0GPA4_9BRAS, R0GQ58_9BRAS, R0GQC0_9BRAS, R0GSJ8_9BRAS, R0GSR4_9BRAS, R0GSS5_9BRAS, R0GTK2_9BRAS, R0GTZ9_9BRAS, R0GX14_9BRAS, R0GZX6_9BRAS, R0H265_9BRAS, R0H3M3_9BRAS, R0H6S1_9BRAS, R0H799_9BRAS, R0H7M9_9BRAS, R0H898_9BRAS, R0H8Q1_9BRAS, R0H9I0_9BRAS, R0HAY8_9BRAS, R0HBW2_9BRAS, R0HR62_9BRAS, R0HWB7_9BRAS, R0HWT5_9BRAS, R0HYE9_9BRAS, R0HZR7_9BRAS, R0I150_9BRAS, R0I4U4_9BRAS, R0I6H1_9BRAS, R0I778_9BRAS, R0IBB9_9BRAS, R0IEF1_9BRAS, R0IGW8_9BRAS, R0IKD1_9BRAS, R0IRH5_9BRAS, R0IT42_9BRAS
Mixed, incl. Inorganic phosphate transmembrane transporter activity, and SPX domain: R0F087_9BRAS, R0F1D1_9BRAS, R0F4G6_9BRAS, R0FHL3_9BRAS, R0FMI1_9BRAS, R0FMS5_9BRAS, R0FT49_9BRAS, R0FW94_9BRAS, R0G6S7_9BRAS, R0GDZ6_9BRAS, R0GEQ6_9BRAS, R0GGG0_9BRAS, R0GQ58_9BRAS, R0GQC0_9BRAS, R0GX14_9BRAS, R0GZX6_9BRAS, R0H265_9BRAS, R0H3M3_9BRAS, R0H6S1_9BRAS, R0H799_9BRAS, R0H7M9_9BRAS, R0H898_9BRAS, R0H9I0_9BRAS, R0HAY8_9BRAS, R0HBW2_9BRAS, R0HR62_9BRAS, R0HWB7_9BRAS, R0HWT5_9BRAS, R0HYE9_9BRAS, R0HZR7_9BRAS, R0I4U4_9BRAS, R0I6H1_9BRAS, R0I778_9BRAS, R0IBB9_9BRAS, R0IKD1_9BRAS
Inorganic phosphate transmembrane transporter activity, and Phosphate permease: R0F1D1_9BRAS, R0F4G6_9BRAS, R0FMI1_9BRAS, R0FMS5_9BRAS, R0FT49_9BRAS, R0FW94_9BRAS, R0GEQ6_9BRAS, R0GQ58_9BRAS, R0GQC0_9BRAS, R0GZX6_9BRAS, R0H6S1_9BRAS, R0H7M9_9BRAS, R0HBW2_9BRAS, R0HWB7_9BRAS, R0HYE9_9BRAS, R0HZR7_9BRAS, R0IKD1_9BRAS
Inorganic phosphate transmembrane transporter activity: R0FMI1_9BRAS, R0FMS5_9BRAS, R0FT49_9BRAS, R0FW94_9BRAS, R0GQC0_9BRAS, R0H6S1_9BRAS, R0HBW2_9BRAS, R0HYE9_9BRAS, R0HZR7_9BRAS, R0IKD1_9BRAS
Inorganic phosphate transmembrane transporter activity: R0FMI1_9BRAS, R0FW94_9BRAS, R0GQC0_9BRAS, R0H6S1_9BRAS, R0HYE9_9BRAS
Selenoamino acid metabolism, and Methionyl/Leucyl tRNA synthetase: R0FCB4_9BRAS, R0FRR9_9BRAS, R0G3S4_9BRAS, R0GCE9_9BRAS, R0GDX3_9BRAS, R0GGY3_9BRAS, R0GKJ2_9BRAS, R0GPR7_9BRAS, R0GUQ8_9BRAS, R0GV60_9BRAS, R0H3L0_9BRAS, R0H593_9BRAS, R0H8A6_9BRAS, R0H913_9BRAS, R0HG06_9BRAS, R0HIH8_9BRAS, R0HK90_9BRAS, R0HRY4_9BRAS, R0HW37_9BRAS, R0I3W8_9BRAS, R0I7A4_9BRAS, R0IAV3_9BRAS
Phosphate permease, and SPXM, SPX domain: R0F4G6_9BRAS, R0GQ58_9BRAS, R0GZX6_9BRAS, R0H7M9_9BRAS, R0HWB7_9BRAS
Mixed, incl. SPX domain, and MYB-CC type transfactor, LHEQLE motif: R0FHL3_9BRAS, R0G6S7_9BRAS, R0GDZ6_9BRAS, R0GGG0_9BRAS, R0GX14_9BRAS, R0H265_9BRAS, R0H3M3_9BRAS, R0H799_9BRAS, R0H898_9BRAS, R0H9I0_9BRAS, R0HAY8_9BRAS, R0HR62_9BRAS, R0HWT5_9BRAS, R0I4U4_9BRAS, R0I6H1_9BRAS, R0I778_9BRAS, R0IBB9_9BRAS
SPX domain, and MYB-CC type transfactor, LHEQLE motif: R0G6S7_9BRAS, R0GDZ6_9BRAS, R0GGG0_9BRAS, R0GX14_9BRAS, R0H265_9BRAS, R0H898_9BRAS, R0H9I0_9BRAS, R0HAY8_9BRAS, R0HR62_9BRAS, R0HWT5_9BRAS, R0I6H1_9BRAS, R0I778_9BRAS
Mixed, incl. SPX domain, and Divalent inorganic anion homeostasis: R0GDZ6_9BRAS, R0GGG0_9BRAS, R0GX14_9BRAS, R0H898_9BRAS, R0HAY8_9BRAS, R0HWT5_9BRAS, R0I778_9BRAS
Aminoacyl-tRNA synthetase, class Ia, anticodon-binding, and lysyl-tRNA aminoacylation: R0G3S4_9BRAS, R0GDX3_9BRAS, R0GGY3_9BRAS, R0GKJ2_9BRAS, R0GPR7_9BRAS, R0GUQ8_9BRAS, R0H3L0_9BRAS, R0H593_9BRAS, R0H8A6_9BRAS, R0H913_9BRAS, R0HG06_9BRAS, R0HIH8_9BRAS, R0HK90_9BRAS, R0HW37_9BRAS, R0I3W8_9BRAS, R0IAV3_9BRAS
Anticodon-binding domain of tRNA ligase, and lysyl-tRNA aminoacylation: R0G3S4_9BRAS, R0GDX3_9BRAS, R0GGY3_9BRAS, R0GKJ2_9BRAS, R0GUQ8_9BRAS, R0H593_9BRAS, R0H8A6_9BRAS, R0HIH8_9BRAS, R0HK90_9BRAS, R0HW37_9BRAS
Mostly uncharacterized, incl. Rab3GAP catalytic subunit, and ATG8-interacting protein 1/2: R0F8A5_9BRAS, R0GKM4_9BRAS, R0GPA4_9BRAS, R0GSJ8_9BRAS, R0GSS5_9BRAS, R0GTK2_9BRAS, R0H8Q1_9BRAS, R0IEF1_9BRAS, R0IGW8_9BRAS, R0IRH5_9BRAS, R0IT42_9BRAS
tRNA synthetases class I (I, L, M and V), and lysyl-tRNA aminoacylation: R0GDX3_9BRAS, R0GGY3_9BRAS, R0GUQ8_9BRAS, R0H8A6_9BRAS, R0HK90_9BRAS
Mixed, incl. ATG8-interacting protein 1/2, and Serine aminopeptidase, S33: R0GPA4_9BRAS, R0GSS5_9BRAS, R0H8Q1_9BRAS, R0IGW8_9BRAS, R0IT42_9BRAS
Mixed, incl. SPXM, SPX domain, and Vacuolar proton-transporting V-type ATPase complex assembly: R0FD76_9BRAS, R0FK29_9BRAS, R0GPC3_9BRAS, R0H2L6_9BRAS, R0H5U9_9BRAS, R0HEX4_9BRAS, R0I1T8_9BRAS, R0I203_9BRAS, R0IE04_9BRAS, R0IIQ6_9BRAS
SPXM, SPX domain, and Vacuolar proton-transporting V-type ATPase complex assembly: R0FD76_9BRAS, R0FK29_9BRAS, R0H2L6_9BRAS, R0I1T8_9BRAS, R0IE04_9BRAS
Sphingolipid biosynthetic process, and Sphingolipid catabolic process: R0EVA4_9BRAS, R0F4C1_9BRAS, R0F4W6_9BRAS, R0F509_9BRAS, R0F6W7_9BRAS, R0FEP5_9BRAS, R0FF32_9BRAS, R0FI98_9BRAS, R0FJ42_9BRAS, R0FJK7_9BRAS, R0FNJ3_9BRAS, R0FPI3_9BRAS, R0FT36_9BRAS, R0FU36_9BRAS, R0FVY3_9BRAS, R0FX60_9BRAS, R0G0S5_9BRAS, R0G0Y8_9BRAS, R0G4Z9_9BRAS, R0G920_9BRAS, R0GIR4_9BRAS, R0GK21_9BRAS, R0GKX4_9BRAS, R0GMP9_9BRAS, R0GP88_9BRAS, R0GQR5_9BRAS, R0GS18_9BRAS, R0GSY9_9BRAS, R0GUS3_9BRAS, R0GUW5_9BRAS, R0GW18_9BRAS, R0GX22_9BRAS, R0GY88_9BRAS, R0H1I4_9BRAS, R0HFL1_9BRAS, R0HMV0_9BRAS, R0HU18_9BRAS, R0HXP0_9BRAS, R0HZL9_9BRAS, R0I5M6_9BRAS, R0I8D1_9BRAS, R0IM86_9BRAS
Sphingolipid biosynthetic process, and Beta-glucosidase GBA2-type: R0EVA4_9BRAS, R0F4C1_9BRAS, R0F4W6_9BRAS, R0F509_9BRAS, R0F6W7_9BRAS, R0FEP5_9BRAS, R0FF32_9BRAS, R0FI98_9BRAS, R0FJ42_9BRAS, R0FJK7_9BRAS, R0FNJ3_9BRAS, R0FPI3_9BRAS, R0FU36_9BRAS, R0FVY3_9BRAS, R0FX60_9BRAS, R0G0S5_9BRAS, R0G0Y8_9BRAS, R0GIR4_9BRAS, R0GK21_9BRAS, R0GKX4_9BRAS, R0GMP9_9BRAS, R0GP88_9BRAS, R0GQR5_9BRAS, R0GS18_9BRAS, R0GSY9_9BRAS, R0GUS3_9BRAS, R0GUW5_9BRAS, R0GW18_9BRAS, R0GX22_9BRAS, R0GY88_9BRAS, R0H1I4_9BRAS, R0HFL1_9BRAS, R0HMV0_9BRAS, R0HU18_9BRAS, R0HXP0_9BRAS, R0HZL9_9BRAS
Sphingolipid metabolism, and Ceramide biosynthetic process: R0EVA4_9BRAS, R0F4C1_9BRAS, R0F4W6_9BRAS, R0F509_9BRAS, R0FEP5_9BRAS, R0FF32_9BRAS, R0FI98_9BRAS, R0FJ42_9BRAS, R0FJK7_9BRAS, R0FNJ3_9BRAS, R0FPI3_9BRAS, R0FVY3_9BRAS, R0FX60_9BRAS, R0G0S5_9BRAS, R0GIR4_9BRAS, R0GKX4_9BRAS, R0GMP9_9BRAS, R0GP88_9BRAS, R0GQR5_9BRAS, R0GS18_9BRAS, R0GSY9_9BRAS, R0GUS3_9BRAS, R0GUW5_9BRAS, R0GW18_9BRAS, R0GY88_9BRAS, R0H1I4_9BRAS, R0HFL1_9BRAS, R0HMV0_9BRAS, R0HU18_9BRAS
Sphingolipid metabolism, and Fatty acid desaturase: R0EVA4_9BRAS, R0F4C1_9BRAS, R0F4W6_9BRAS, R0F509_9BRAS, R0FF32_9BRAS, R0FI98_9BRAS, R0FJ42_9BRAS, R0FNJ3_9BRAS, R0FVY3_9BRAS, R0G0S5_9BRAS, R0GIR4_9BRAS, R0GKX4_9BRAS, R0GMP9_9BRAS, R0GP88_9BRAS, R0GS18_9BRAS, R0GSY9_9BRAS, R0GUS3_9BRAS, R0GUW5_9BRAS, R0GW18_9BRAS, R0GY88_9BRAS, R0H1I4_9BRAS, R0HFL1_9BRAS, R0HMV0_9BRAS, R0HU18_9BRAS
Sphingolipid metabolism: R0EVA4_9BRAS, R0F4C1_9BRAS, R0F4W6_9BRAS, R0F509_9BRAS, R0FF32_9BRAS, R0FI98_9BRAS, R0FJ42_9BRAS, R0G0S5_9BRAS, R0GIR4_9BRAS, R0GKX4_9BRAS, R0GMP9_9BRAS, R0GP88_9BRAS, R0GUS3_9BRAS, R0GUW5_9BRAS, R0GW18_9BRAS, R0GY88_9BRAS, R0HFL1_9BRAS, R0HMV0_9BRAS
Sphingolipid metabolism: R0F4C1_9BRAS, R0F4W6_9BRAS, R0F509_9BRAS, R0FF32_9BRAS, R0FJ42_9BRAS, R0GIR4_9BRAS, R0GMP9_9BRAS, R0GP88_9BRAS, R0GUS3_9BRAS, R0GW18_9BRAS, R0GY88_9BRAS, R0HFL1_9BRAS, R0HMV0_9BRAS
C-palmitoyltransferase activity, and 3-keto-sphinganine metabolic process: R0F4C1_9BRAS, R0FF32_9BRAS, R0GW18_9BRAS, R0HFL1_9BRAS, R0HMV0_9BRAS
Sphingoid biosynthetic process: R0F4W6_9BRAS, R0GIR4_9BRAS, R0GMP9_9BRAS, R0GUS3_9BRAS, R0GY88_9BRAS
